One subsystem of ecModel_batch_improved (Yeast-Species-GEMs, ec_Tetrapisispora_blattae_GEM), a genome-scale metabolic model of Henningerozyma blattae: 40 reactions and 16 genes.

1. 2-deoxy-D-arabino-heptulosonate 7-phosphate synthetase (arm)
   D-erythrose 4-phosphate + H2O + phosphoenolpyruvate => pmet_r_0020  (mitochondrion)
   Genes: I2H4K9_TETBL or I2GV31_TETBL

2. 2-deoxy-D-arabino-heptulosonate 7-phosphate synthetase (No1)
   pmet_r_0020 [mitochondrion] + 2.3742e-05 prot_I2H4K9 [cytoplasm] => 7-phospho-2-dehydro-3-deoxy-D-arabino-heptonic acid [mitochondrion] + phosphate [mitochondrion]
   Genes: I2H4K9_TETBL

3. 2-deoxy-D-arabino-heptulosonate 7-phosphate synthetase (No2)
   pmet_r_0020 [mitochondrion] + 2.3742e-05 prot_I2GV31 [cytoplasm] => 7-phospho-2-dehydro-3-deoxy-D-arabino-heptonic acid [mitochondrion] + phosphate [mitochondrion]
   Genes: I2GV31_TETBL

4. 3-deoxy-D-arabino-heptulosonate 7-phosphate synthetase (arm)
   D-erythrose 4-phosphate + H2O + phosphoenolpyruvate => pmet_r_0042  (cytoplasm)
   Genes: I2GV31_TETBL or I2H4K9_TETBL

5. 3-deoxy-D-arabino-heptulosonate 7-phosphate synthetase (No1)
   2.3742e-05 prot_I2GV31 + pmet_r_0042 => 7-phospho-2-dehydro-3-deoxy-D-arabino-heptonic acid + phosphate  (cytoplasm)
   Genes: I2GV31_TETBL

6. 3-dehydroquinate synthase (No1)
   7-phospho-2-dehydro-3-deoxy-D-arabino-heptonic acid + 2.2222e-06 prot_I2H3E8 => 3-dehydroquinate + phosphate  (cytoplasm)
   Genes: I2H3E8_TETBL

7. 3-dehydroquinate dehydratase (No1)
   3-dehydroquinate + 2.2222e-06 prot_I2H3E8 => 3-dehydroshikimate + H2O  (cytoplasm)
   Genes: I2H3E8_TETBL

8. shikimate dehydrogenase (No1)
   3-dehydroshikimate + H+ + NADPH + 2.898e-06 prot_I2H3E8 => NADP(+) + shikimate  (cytoplasm)
   Genes: I2H3E8_TETBL

9. prephenate dehydrogenase (NADP) (No1)
   NADP(+) + prephenate + 1.0562e-05 prot_I2H504 => 3-(4-hydroxyphenyl)pyruvate + CO2 + NADPH  (cytoplasm)
   Genes: I2H504_TETBL

10. tyrosine transaminase, EC 2.6.1.57, 2.6.1.7
   3-(4-hydroxyphenyl)pyruvate + L-alanine => L-tyrosine + pyruvate  (cytoplasm)
   Genes: I2GXU0_TETBL

11. tyrosine transaminase (reversible), EC 2.6.1.57, 2.6.1.7
   L-tyrosine + pyruvate => 3-(4-hydroxyphenyl)pyruvate + L-alanine  (cytoplasm)
   Genes: I2GXU0_TETBL

12. phenylalanine transaminase (reversible), EC 2.6.1.57, 2.6.1.7
   keto-phenylpyruvate + L-alanine => L-phenylalanine + pyruvate  (cytoplasm)
   Genes: I2GXU0_TETBL

13. phenylalanine transaminase, EC 2.6.1.57, 2.6.1.7
   L-phenylalanine + pyruvate => keto-phenylpyruvate + L-alanine  (cytoplasm)
   Genes: I2GXU0_TETBL

14. tryptophan transaminase, EC 2.6.1.57, 2.6.1.7
   keto-phenylpyruvate + L-tryptophan => indole-3-pyruvate + L-phenylalanine  (cytoplasm)
   Genes: I2GXU0_TETBL

15. shikimate kinase (No1)
   ATP + shikimate + 0.00018519 prot_I2H3E8 => 3-phosphoshikimic acid + ADP + H+  (cytoplasm)
   Genes: I2H3E8_TETBL

16. 3-phosphoshikimate 1-carboxyvinyltransferase (No1)
   3-phosphoshikimic acid + phosphoenolpyruvate + 8.2672e-06 prot_I2H3E8 => 5-O-(1-carboxyvinyl)-3-phosphoshikimic acid + phosphate  (cytoplasm)
   Genes: I2H3E8_TETBL

17. chorismate synthase (No1)
   5-O-(1-carboxyvinyl)-3-phosphoshikimic acid + 0.00031928 prot_I2GZH6 => chorismate + phosphate  (cytoplasm)
   Genes: I2GZH6_TETBL

18. anthranilate synthase, EC 4.1.3.27
   chorismate + L-glutamine => anthranilate + H+ + L-glutamate + pyruvate  (cytoplasm)
   Genes: I2GWQ4_TETBL and I2H3A8_TETBL

19. anthranilate phosphoribosyltransferase, EC 2.4.2.18
   anthranilate + PRPP => diphosphate + N-(5-phospho-beta-D-ribosyl)anthranilate  (cytoplasm)
   Genes: I2GWE8_TETBL

20. phosphoribosylanthranilate isomerase, EC 5.3.1.24
   N-(5-phospho-beta-D-ribosyl)anthranilate => 1-(2-carboxyphenylamino)-1-deoxy-D-ribulose 5-phosphate  (cytoplasm)
   Genes: I2GUM0_TETBL

21. indole-3-glycerol-phosphate synthase, EC 4.1.1.48, 4.1.3.27
   1-(2-carboxyphenylamino)-1-deoxy-D-ribulose 5-phosphate + H+ => 1-C-(indol-3-yl)glycerol 3-phosphate + CO2 + H2O  (cytoplasm)
   Genes: I2H3A8_TETBL

22. tryptophan synthase (indoleglycerol phosphate) (No1)
   1-C-(indol-3-yl)glycerol 3-phosphate + L-serine + 0.012456 prot_I2GX34 => glyceraldehyde 3-phosphate + H2O + L-tryptophan  (cytoplasm)
   Genes: I2GX34_TETBL

23. 2-aminoadipate transaminase, EC 2.6.1.39, 2.6.1.57, 2.6.1.7
   2-oxoadipic acid + L-glutamate => 2-oxoglutarate + L-2-aminoadipate  (cytoplasm)
   Genes: I2GZS2_TETBL

24. 2-aminoadipate transaminase (reversible), EC 2.6.1.39, 2.6.1.57, 2.6.1.7
   2-oxoglutarate + L-2-aminoadipate => 2-oxoadipic acid + L-glutamate  (cytoplasm)
   Genes: I2GZS2_TETBL

25. aspartate transaminase (reversible) (arm)
   L-glutamate + oxaloacetate => pmet_r_0216_REV  (cytoplasm)
   Genes: I2H048_TETBL or I2H8S6_TETBL

26. aspartate transaminase (reversible) (No1)
   4.8393e-07 prot_I2H048 + pmet_r_0216_REV => 2-oxoglutarate + L-aspartate  (cytoplasm)
   Genes: I2H048_TETBL

27. aspartate transaminase (arm)
   2-oxoglutarate + L-aspartate => pmet_r_0216  (cytoplasm)
   Genes: I2H048_TETBL or I2H8S6_TETBL

28. aspartate transaminase (No1)
   pmet_r_0216 + 8.6266e-07 prot_I2H048 => L-glutamate + oxaloacetate  (cytoplasm)
   Genes: I2H048_TETBL

29. aspartate transaminase (No2)
   pmet_r_0216 + 8.6266e-07 prot_I2H8S6 => L-glutamate + oxaloacetate  (cytoplasm)
   Genes: I2H8S6_TETBL

30. L-erythro-4-hydroxyglutamate:2-oxoglutarate aminotransferase (No1)
   2-oxoglutarate + erythro-4-hydroxy-L-glutamic acid + 8.6266e-07 prot_I2H048 => 4-hydroxy-2-oxoglutarate + L-glutamate  (cytoplasm)
   Genes: I2H048_TETBL

31. aspartate transaminase (reversible) (No2)
   4.8393e-07 prot_I2H8S6 + pmet_r_0216_REV => 2-oxoglutarate + L-aspartate  (cytoplasm)
   Genes: I2H8S6_TETBL

32. chorismate mutase, EC 5.4.99.5
   chorismate => prephenate  (cytoplasm)
   Genes: I2GY83_TETBL

33. prephenate dehydratase, EC 4.2.1.51
   H+ + prephenate => CO2 + H2O + keto-phenylpyruvate  (cytoplasm)
   Genes: I2GWS9_TETBL

34. 3-deoxy-D-arabino-heptulosonate 7-phosphate synthetase (No2)
   2.3742e-05 prot_I2H4K9 + pmet_r_0042 => 7-phospho-2-dehydro-3-deoxy-D-arabino-heptonic acid + phosphate  (cytoplasm)
   Genes: I2H4K9_TETBL

35. aspartate transaminase (No1)
   L-glutamate [mitochondrion] + oxaloacetate [mitochondrion] + 4.8393e-07 prot_I2H8S6 [cytoplasm] => 2-oxoglutarate [mitochondrion] + L-aspartate [mitochondrion]
   Genes: I2H8S6_TETBL

36. L-erythro-4-hydroxyglutamate:2-oxoglutarate aminotransferase (No1)
   2-oxoglutarate [mitochondrion] + erythro-4-hydroxy-L-glutamic acid [mitochondrion] + 8.6266e-07 prot_I2H8S6 [cytoplasm] => 4-hydroxy-2-oxoglutarate [mitochondrion] + L-glutamate [mitochondrion]
   Genes: I2H8S6_TETBL

37. aspartate transaminase (No1)
   2-oxoglutarate [peroxisome] + L-aspartate [peroxisome] + 8.6266e-07 prot_I2H048 [cytoplasm] => L-glutamate [peroxisome] + oxaloacetate [peroxisome]
   Genes: I2H048_TETBL

38. tyrosine transaminase (No1)
   3-(4-hydroxyphenyl)pyruvate [peroxisome] + L-glutamate [peroxisome] + 1.9841e-05 prot_I2H048 [cytoplasm] => 2-oxoglutarate [peroxisome] + L-tyrosine [peroxisome]
   Genes: I2H048_TETBL

39. L-erythro-4-hydroxyglutamate:2-oxoglutarate aminotransferase (No1)
   2-oxoglutarate [peroxisome] + erythro-4-hydroxy-L-glutamic acid [peroxisome] + 8.6266e-07 prot_I2H048 [cytoplasm] => 4-hydroxy-2-oxoglutarate [peroxisome] + L-glutamate [peroxisome]
   Genes: I2H048_TETBL

40. aspartate transaminase (reversible) (No1)
   L-glutamate [peroxisome] + oxaloacetate [peroxisome] + 4.8393e-07 prot_I2H048 [cytoplasm] => 2-oxoglutarate [peroxisome] + L-aspartate [peroxisome]
   Genes: I2H048_TETBL

Subsystem: Phenylalanine, tyrosine and tryptophan biosynthesis